# Pyruvate metabolism - Sporomusa termitida
KEGG pathway sted00620
Organism: Sporomusa termitida (Prokaryotes > Bacteria > other Bacillota > Sporomusa)
Derived from the reference map by orthology, which does not show that the pathway is active here.
Class: Metabolism > Carbohydrate metabolism

Pyruvate oxidation, pyruvate => acetyl-CoA (module M00307, complete in this genome):
1) Pyruvate + Thiamin diphosphate => 2-(alpha-Hydroxyethyl)thiamine diphosphate. Reaction R00014. No gene is listed for this step.
2) 2-(alpha-Hydroxyethyl)thiamine diphosphate + Enzyme N6-(lipoyl)lysine => [Dihydrolipoyllysine-residue acetyltransferase] S-acetyldihydrolipoyllysine + Thiamin diphosphate. Reaction R03270. No gene is listed for this step.
3) [Dihydrolipoyllysine-residue acetyltransferase] S-acetyldihydrolipoyllysine <=> Acetyl-CoA + Enzyme N6-(dihydrolipoyl)lysine. Acetyl-CoA + Enzyme N6-(dihydrolipoyl)lysine <=> CoA + [Dihydrolipoyllysine-residue acetyltransferase] S-acetyldihydrolipoyllysine (R02569, EC 2.3.1.12). Catalysed by pyruvate dehydrogenase E2 component (dihydrolipoyllysine-residue acetyltransferase): pdhC (SPTER_30130).
  Alternative to steps 1-3: Pyruvate => Acetyl-CoA. Pyruvate + CoA + NAD+ <=> Acetyl-CoA + CO2 + NADH + H+ (R00209, EC 1.2.1.104). Catalysed by dihydrolipoyl dehydrogenase: lpd (SPTER_40100); pyruvate dehydrogenase E2 component (dihydrolipoyllysine-residue acetyltransferase): pdhC. Alternatively: 2 Reduced ferredoxin + Acetyl-CoA + CO2 + 2 H+ <=> 2 Oxidized ferredoxin + Pyruvate + CoA (R01196, EC 1.2.7.1, 1.2.7.11). Catalysed by pyruvate ferredoxin oxidoreductase alpha subunit: SPTER_09440, porA (SPTER_31750); pyruvate ferredoxin oxidoreductase beta subunit: SPTER_09450, padI (SPTER_31740); pyruvate ferredoxin oxidoreductase delta subunit: SPTER_09430, SPTER_31760; pyruvate ferredoxin oxidoreductase gamma subunit: SPTER_09420, padE_2 (SPTER_31770); 2-oxoglutarate/2-oxoacid ferredoxin oxidoreductase subunit alpha: korA_1 (SPTER_02080), korA_2 (SPTER_04260), korA_3 (SPTER_04820), padG_1 (SPTER_12870), padG_2 (SPTER_13520), korA_4 (SPTER_19590), korA_5 (SPTER_29280), korA_6 (SPTER_38580), korA_7 (SPTER_41180); 2-oxoglutarate/2-oxoacid ferredoxin oxidoreductase subunit beta: korB_1 (SPTER_02090), SPTER_04270, SPTER_04830, korB_2 (SPTER_12880), korB_3 (SPTER_13530), korB_4 (SPTER_19580), SPTER_29270, korB_5 (SPTER_38570), SPTER_41170; pyruvate-ferredoxin/flavodoxin oxidoreductase: por_1 (SPTER_12790), por_2 (SPTER_31840), por_3 (SPTER_34120), por_4 (SPTER_49470). Alternatively: Pyruvate + CoA + Oxidized flavodoxin <=> Acetyl-CoA + CO2 + Reduced flavodoxin (R10866, EC 1.2.8.1). Catalysed by pyruvate-ferredoxin/flavodoxin oxidoreductase: por_1, por_2, por_3, por_4.
4) Enzyme N6-(dihydrolipoyl)lysine <=> Enzyme N6-(lipoyl)lysine. Enzyme N6-(dihydrolipoyl)lysine + NAD+ <=> Enzyme N6-(lipoyl)lysine + NADH + H+ (R07618, EC 1.8.1.4). Catalysed by dihydrolipoyl dehydrogenase: lpd.

Phosphate acetyltransferase-acetate kinase pathway, acetyl-CoA => acetate (module M00579, complete in this genome):
1) Acetyl-CoA <=> Acetyl phosphate. Acetyl-CoA + Orthophosphate <=> CoA + Acetyl phosphate (R00230, EC 2.3.1.8). Catalysed by putative phosphotransacetylase: pduL_1 (SPTER_19610).
2) Acetyl phosphate <=> Acetate. ATP + Acetate <=> ADP + Acetyl phosphate (R00315, EC 2.7.2.1). Catalysed by acetate kinase: ackA (SPTER_17410).

Further reactions:
  Pyruvate <=> Phosphoenolpyruvate. ATP + Pyruvate + Orthophosphate <=> AMP + Phosphoenolpyruvate + Diphosphate (R00206, EC 2.7.9.1). Catalysed by pyruvate, orthophosphate dikinase: ppdK (SPTER_09140).
  Phosphoenolpyruvate => Pyruvate. ATP + Pyruvate <=> ADP + Phosphoenolpyruvate (R00200, EC 2.7.1.40). Catalysed by pyruvate kinase: pyk (SPTER_23710).
  Acetyl-CoA => Acetoacetyl-CoA. 2 Acetyl-CoA <=> CoA + Acetoacetyl-CoA (R00238, EC 2.3.1.9). Catalysed by acetyl-CoA C-acetyltransferase: thlA_1 (SPTER_02650), mmgA_1 (SPTER_16040), thlA_2 (SPTER_16120), thlA_3 (SPTER_25700), SPTER_25750, thlA_4 (SPTER_28470), SPTER_32390, thlA_6 (SPTER_39620), thlA_7 (SPTER_47320), mmgA_2 (SPTER_49560).
  Acetyl-CoA => (R)-2-Hydroxybutane-1,2,4-tricarboxylate. Acetyl-CoA + H2O + 2-Oxoglutarate <=> (R)-2-Hydroxybutane-1,2,4-tricarboxylate + CoA (R00271, EC 2.3.3.14). Catalysed by homocitrate synthase NifV: leuA_1 (SPTER_11640), leuA_2 (SPTER_11650), leuA_3 (SPTER_42560), leuA_4 (SPTER_42570).
  (S)-Malate <=> Pyruvate. (S)-Malate + NAD+ <=> Pyruvate + CO2 + NADH + H+ (R00214, EC 1.1.1.38). Catalysed by malate dehydrogenase (oxaloacetate-decarboxylating): SPTER_10750, SPTER_29170.
  Pyruvate => Oxaloacetate. ATP + Pyruvate + HCO3- <=> ADP + Orthophosphate + Oxaloacetate (R00344, EC 6.4.1.1). Catalysed by pyruvate carboxylase: purK (SPTER_09370).
  Acetate <=> Acetyl-CoA. Succinyl-CoA + Acetate <=> Acetyl-CoA + Succinate (R10343, EC 2.8.3.18). Catalysed by succinyl-CoA:acetate CoA-transferase: cat1 (SPTER_14110).
  Acetyl-CoA => Malonyl-CoA. ATP + Acetyl-CoA + HCO3- <=> ADP + Orthophosphate + Malonyl-CoA (R00742, EC 6.4.1.2). Catalysed by acetyl-CoA carboxylase, biotin carboxylase subunit: accC (SPTER_37640); acetyl-CoA carboxylase biotin carboxyl carrier protein: accB (SPTER_37670).
  Acetyl-CoA <=> Acetate. Acetyl-CoA + Propanoate <=> Acetate + Propanoyl-CoA (R00928, EC 2.8.3.1). Catalysed by propionate CoA-transferase: carA_1 (SPTER_03800), carA_3 (SPTER_32530), carA_4 (SPTER_47330), carA_5 (SPTER_49580).
  Acetyl-CoA => alpha-Isopropylmalate. alpha-Isopropylmalate + CoA <=> Acetyl-CoA + 3-Methyl-2-oxobutanoic acid + H2O (R01213, EC 2.3.3.13). Catalysed by 2-isopropylmalate synthase: leuA_5 (SPTER_43230).
  Oxaloacetate <=> Phosphoenolpyruvate. ATP + Oxaloacetate <=> ADP + Phosphoenolpyruvate + CO2 (R00341, EC 4.1.1.49). Catalysed by phosphoenolpyruvate carboxykinase (ATP): pckA (SPTER_25100).
  Phosphoenolpyruvate => Pyruvate. Nucleoside triphosphate + Pyruvate <=> NDP + Phosphoenolpyruvate (R02320, EC 2.7.1.40). Catalysed by pyruvate kinase: pyk.
  Oxaloacetate => Pyruvate. Oxaloacetate + 2 Sodium cation <=> Pyruvate + CO2 + 2 Sodium cation (R12212, EC 7.2.4.2). Catalysed by oxaloacetate decarboxylase (Na+ extruding) subunit alpha: SPTER_13210; carboxybiotin decarboxylase: gcdB (SPTER_14190).
  (S)-Malate <=> Fumarate. (S)-Malate <=> Fumarate + H2O (R01082, EC 4.2.1.2). Catalysed by fumarate hydratase subunit alpha: ttdA (SPTER_10760); fumarate hydratase subunit beta: fumB (SPTER_10770).
  (S)-Lactate <=> Pyruvate. (S)-Lactate + NAD+ <=> Pyruvate + NADH + H+ (R00703, EC 1.1.1.27). Catalysed by L-lactate dehydrogenase: ldh_1 (SPTER_30650).
  (S)-Lactate <=> (R)-Lactate (R01450, EC 5.1.2.1). Catalysed by lactate racemase: larA_2 (SPTER_02940), larA_3 (SPTER_29180), larA_4 (SPTER_36590), larA_5 (SPTER_38540), larA_6 (SPTER_42080), larA_7 (SPTER_47210).
  Acetaldehyde <=> Acetyl-CoA. Acetaldehyde + CoA + NAD+ <=> Acetyl-CoA + NADH + H+ (R00228, EC 1.2.1.10). Catalysed by acetaldehyde dehydrogenase (acetylating): adhE_1 (SPTER_38740), adhE_2 (SPTER_38900); acetaldehyde/propanal dehydrogenase: bphJ_1 (SPTER_02990), bphJ_2 (SPTER_36970).
  Ethanol <=> Acetaldehyde. Ethanol + NAD+ <=> Acetaldehyde + NADH + H+ (R00754, EC 1.1.1.1). Catalysed by alcohol dehydrogenase: adhB_1 (SPTER_24300).
  (R)-S-Lactoylglutathione => (R)-Lactate. (R)-S-Lactoylglutathione + H2O <=> Glutathione + (R)-Lactate (R01736, EC 3.1.2.6). Catalysed by hydroxyacylglutathione hydrolase: gloC (SPTER_21810).
  Methylglyoxal => Pyruvate. Methylglyoxal + NAD+ + H2O <=> Pyruvate + NADH + H+ (R00203, EC 1.2.1.22). Catalysed by lactaldehyde dehydrogenase / glycolaldehyde dehydrogenase: aldA (SPTER_46420).
  (S)-Lactaldehyde => (S)-Lactate. (S)-Lactaldehyde + NAD+ + H2O <=> (S)-Lactate + NADH + H+ (R01446, EC 1.2.1.22). Catalysed by lactaldehyde dehydrogenase / glycolaldehyde dehydrogenase: aldA.
  (R)-S-Lactoylglutathione <=> Methylglyoxal. (R)-S-Lactoylglutathione <=> Glutathione + Methylglyoxal (R02530, EC 4.4.1.5). Catalysed by lactoylglutathione lyase: SPTER_36620.

Compounds on the reference map, across all species:
Pyruvate; Acetyl-CoA; Acetate; Oxaloacetate; Succinate; Formate; Thiamin diphosphate; Phosphoenolpyruvate; Malonyl-CoA; Acetaldehyde; Fumarate; (S)-Malate; (S)-Lactate; Acetyl phosphate; (R)-Lactate; Acetoacetyl-CoA; (S)-Lactaldehyde; Ethanol; Methylglyoxal; (R)-Lactaldehyde; (R)-2-Hydroxybutane-1,2,4-tricarboxylate; (R)-2-Ethylmalate; alpha-Isopropylmalate; Acetylenedicarboxylate; (R)-S-Lactoylglutathione; 2-Hydroxyethylenedicarboxylate; 2-(alpha-Hydroxyethyl)thiamine diphosphate; Acetyl adenylate; 2-Propylmalate; Enzyme N6-(lipoyl)lysine; Enzyme N6-(dihydrolipoyl)lysine; [Dihydrolipoyllysine-residue acetyltransferase] S-acetyldihydrolipoyllysine

Modules complete in this genome:
  Phosphate acetyltransferase-acetate kinase pathway, acetyl-CoA => acetate (M00579)
  Pyruvate oxidation, pyruvate => acetyl-CoA (M00307)

Related pathways:
  Glycolysis / Gluconeogenesis; Citrate cycle (TCA cycle); Fatty acid biosynthesis; Alanine, aspartate and glutamate metabolism; Glycine, serine and threonine metabolism; Valine, leucine and isoleucine biosynthesis; Lysine biosynthesis; Glyoxylate and dicarboxylate metabolism; Propanoate metabolism; Butanoate metabolism; Nicotinate and nicotinamide metabolism
